Dimethylallyl diphosphate biosynthesis in Phyllobacterium bourgognense

Class: Isoprenoid biosynthesis. Proteins placed by automatic annotation (unreviewed entries).

Sub-pathway: dimethylallyl diphosphate from (2E)-4-hydroxy-3-methylbutenyl diphosphate
Step 1 of 1: 4-hydroxy-3-methylbut-2-enyl diphosphate reductase (EC 1.17.7.4). Genes: ispH (C7476_12831, A0A368YDA4)
  dimethylallyl diphosphate + 2 oxidized [2Fe-2S]-[ferredoxin] + H2O = (2E)-4-hydroxy-3-methylbut-2-enyl diphosphate + 2 reduced [2Fe-2S]-[ferredoxin] + 2 H(+) [RHEA:24825]
  isopentenyl diphosphate + 2 oxidized [2Fe-2S]-[ferredoxin] + H2O = (2E)-4-hydroxy-3-methylbut-2-enyl diphosphate + 2 reduced [2Fe-2S]-[ferredoxin] + 2 H(+) [RHEA:24488]
